CTP biosynthesis via de novo pathway in Variimorphobacter saccharofermentans

Class: Pyrimidine metabolism. Proteins placed by automatic annotation (unreviewed entries).

Sub-pathway: UDP from UMP (UMPK route)
Step 1 of 1: UMP kinase (EC 2.7.4.22). Genes: pyrH (H0486_08015, A0A839JZI8)
  UMP + ATP = UDP + ADP [RHEA:24400]

Sub-pathway: CTP from UDP
Step 2 of 2: CTP synthase (glutamine hydrolyzing) (EC 6.3.4.2). Genes: pyrG (H0486_10945, A0A839K0F3)
  UTP + L-glutamine + ATP + H2O = CTP + L-glutamate + ADP + phosphate + 2 H(+) [RHEA:26426]
  UTP + NH4(+) + ATP = CTP + ADP + phosphate + 2 H(+) [RHEA:16597]
  L-glutamine + H2O = L-glutamate + NH4(+) [RHEA:15889]
